Glycolysis / Gluconeogenesis in Syntrophomonas palmitatica JCM 14374
Subsystem of EMBL GEMs Syntrophomonas palmitatica JCM 14374, a genome-scale metabolic model of Syntrophomonas palmitatica JCM 14374. It holds 10 reactions and 8 genes.
The model file names no subsystems; reactions are grouped by the subsystem or pathway that their identifiers have in BiGG, VMH, KEGG or MetaCyc, so a group may be only a fragment of its pathway.

reaction | equation | compartment | EC | gene rule | PMID
Enolase | D-Glycerate 2-phosphate <-> H2O + Phosphoenolpyruvate | cytosol | 4.2.1.11 | WP_054694180.1 | -
Hexokinase (D-glucose:ATP) | ATP + D-Glucose -> ADP + D-Glucose 6-phosphate + H+ | cytosol | 2.7.1.2 | WP_054696992.1 | -
Phosphofructokinase | ATP + D-Fructose 6-phosphate -> ADP + D-Fructose 1,6-bisphosphate + H+ | cytosol | 2.7.1.11 | WP_054695769.1 | -
Fructose-bisphosphate aldolase | D-Fructose 1,6-bisphosphate <-> Dihydroxyacetone phosphate + Glyceraldehyde 3-phosphate | cytosol | 4.1.2.13 | WP_054693518.1 | -
Triose-phosphate isomerase | Dihydroxyacetone phosphate <-> Glyceraldehyde 3-phosphate | cytosol | 5.3.1.1 | WP_083453861.1 | -
Glyceraldehyde-3-phosphate dehydrogenase | Glyceraldehyde 3-phosphate + Nicotinamide adenine dinucleotide + Phosphate <-> 3-Phospho-D-glyceroyl phosphate + H+ + Nicotinamide adenine dinucleotide - reduced | cytosol | 1.2.1.59 | WP_054693961.1 | -
Glyceraldehyde-3-phosphate dehydrogenase (NAD(P)+) (phosphorylating) | 3-Phospho-D-glyceroyl phosphate + H+ + Nicotinamide adenine dinucleotide phosphate - reduced -> Glyceraldehyde 3-phosphate + Nicotinamide adenine dinucleotide phosphate + Phosphate | cytosol | 1.2.1.59 | WP_054693961.1 | -
Phosphoglycerate kinase | 3-Phospho-D-glycerate + ATP <-> 3-Phospho-D-glyceroyl phosphate + ADP | cytosol | 2.7.2.3 | WP_083453861.1 | -
Phosphoglycerate mutase | D-Glycerate 2-phosphate <-> 3-Phospho-D-glycerate | cytosol | 5.4.2.12 | WP_054695465.1 | -
Phosphoenolpyruvate synthase | ATP + H2O + Pyruvate -> AMP + 2 H+ + Phosphoenolpyruvate + Phosphate | cytosol | 2.7.9.2 | WP_083454012.1 | -